Organism: Phyllostachys edulis
Source: MapMan bin assignment (PLAZA 5.0)

Genes assigned to this bin (5):
PH02Gene02354, PH02Gene03878, PH02Gene28847, PH02Gene40907, PH02Gene42165

MapMan bin: Multi-process regulation > Programmed Cell Death (PCD) system > vacuole-mediated cell death > metacaspase-like regulator (MCP2)
Identifier: 27.2.4.3
Parent bin: Multi-process regulation > Programmed Cell Death (PCD) system > vacuole-mediated cell death
